Tomato (AsaLap/PlantGEMs): Cyanoamino acid metabolism
Organism: Solanum lycopersicum
9 reactions and 27 genes.

reaction | equation | compartment | EC | gene rule | PMID
R00945_m: glycine hydroxymethyltransferase, putative / serine hydroxymethyltransferase, putative / serine/threonine aldolase, putative | 5,10-Methylenetetrahydrofolate + Glycine_m + H2O_m <-> Tetrahydrofolate + L-Serine_m | mitochondrion | 2.1.2.1 | Solyc01g104000.3.1 or Solyc05g053810.3.1 or Solyc12g098490.2.1 or Solyc08g065490.3.1 or Solyc12g095930.2.1 or Solyc02g091560.3.1 or Solyc01g104000.3.1 or Solyc05g053810.3.1 or Solyc12g098490.2.1 or Solyc08g065490.3.1 or Solyc12g095930.2.1 or Solyc02g091560.3.1 or Solyc04g076790.3.1 or Solyc05g053810.3.1 or Solyc12g098490.2.1 or Solyc05g053810.3.1 or Solyc12g098490.2.1 or Solyc01g104000.3.1 or Solyc08g065490.3.1 or Solyc04g076790.3.1 or Solyc12g095930.2.1 or Solyc02g091560.3.1 or Solyc08g065490.3.1 or Solyc12g095930.2.1 or Solyc02g091560.3.1 or Solyc04g076790.3.1 or Solyc05g053810.3.1 or Solyc12g098490.2.1 or Solyc01g104000.3.1 or Solyc02g091560.3.1 or Solyc04g076790.3.1 or Solyc08g065490.3.1 or Solyc12g095930.2.1 or Solyc05g053810.3.1 or Solyc12g098490.2.1 or Solyc01g104000.3.1 | -
R03970_c: gamma-glutamyltranspeptidase family protein | 3-Cyano-L-alanine + L-Glutamate_c -> gamma-Glutamyl-beta-cyanoalanine + H2O_c | cytosol | 2.3.2.2 | Solyc05g051780.4.1 or Solyc12g008640.3.1 | -
R00945_c: glycine hydroxymethyltransferase, putative / serine hydroxymethyltransferase, putative / serine/threonine aldolase, putative | 5,10-Methylenetetrahydrofolate + Glycine_c + H2O_c -> Tetrahydrofolate + L-Serine_c | cytosol | 2.1.2.1 | Solyc01g104000.3.1 or Solyc05g053810.3.1 or Solyc12g098490.2.1 or Solyc08g065490.3.1 or Solyc12g095930.2.1 or Solyc02g091560.3.1 or Solyc01g104000.3.1 or Solyc05g053810.3.1 or Solyc12g098490.2.1 or Solyc08g065490.3.1 or Solyc12g095930.2.1 or Solyc02g091560.3.1 or Solyc04g076790.3.1 or Solyc05g053810.3.1 or Solyc12g098490.2.1 or Solyc05g053810.3.1 or Solyc12g098490.2.1 or Solyc01g104000.3.1 or Solyc08g065490.3.1 or Solyc04g076790.3.1 or Solyc12g095930.2.1 or Solyc02g091560.3.1 or Solyc08g065490.3.1 or Solyc12g095930.2.1 or Solyc02g091560.3.1 or Solyc04g076790.3.1 or Solyc05g053810.3.1 or Solyc12g098490.2.1 or Solyc01g104000.3.1 or Solyc02g091560.3.1 or Solyc04g076790.3.1 or Solyc08g065490.3.1 or Solyc12g095930.2.1 or Solyc05g053810.3.1 or Solyc12g098490.2.1 or Solyc01g104000.3.1 | - Closed in the default model.
R01887_c: nitrilase 2 (NIT2) | gamma-Amino-gamma-cyanobutanoate + 2 H2O_c -> Glutamate + NH3_c | cytosol | 3.5.5.1 | Solyc11g068730.2.1 or Solyc11g068730.2.1 | -
R03971_c: gamma-glutamyltranspeptidase family protein | 3-Cyano-L-alanine + Glutamate -> gamma-Glutamyl-beta-aminopropiononitrile + H2O_c + CO2_c | cytosol | 2.3.2.2 | Solyc05g051780.4.1 or Solyc12g008640.3.1 | -
R03542_c: nitrilase 2 (NIT2) | alpha-Aminopropiononitrile + 2 H2O_c -> Alanine + NH3_c | cytosol | 3.5.5.1 | Solyc11g068730.2.1 or Solyc11g068730.2.1 | -
R04949_c: glycosyl hydrolase family 3 protein | Cyanoglycoside + H2O_c -> Glucose + Cyanohydrin | cytosol | 3.2.1.21 | Solyc01g079570.3.1 or Solyc11g044910.2.1 or Solyc10g047030.3.1 or Solyc01g104950.4.1 or Solyc01g010390.3.1 or Solyc07g063880.4.1 or Solyc12g040640.2.1 or Solyc03g119080.4.1 or Solyc10g045240.2.1 or Solyc11g008720.3.1 or Solyc03g119080.4.1 or Solyc12g040640.2.1 or Solyc01g010390.3.1 or Solyc07g063880.4.1 or Solyc08g044510.4.1 or Solyc10g045240.2.1 or Solyc03g119080.4.1 or Solyc12g040640.2.1 or Solyc08g044510.4.1 or Solyc10g045240.2.1 or Solyc03g119080.4.1 | -
R01409_c: (R)-mandelonitrile lyase, putative / (R)-oxynitrilase, putative | Cyanohydrin -> Cyanide + Aldehyde | cytosol | 4.1.2.10, 4.1.2.11 | Solyc03g123820.2.1 or Solyc04g015340.3.1 or Solyc07g005960.3.1 or Solyc07g005680.4.1 or Solyc02g088820.4.1 or Solyc01g108450.3.1 | -
R02811_c: (R)-mandelonitrile lyase, putative / (R)-oxynitrilase, putative | Cyanohydrin -> Ketone + Cyanide | cytosol | 4.1.2.10, 4.1.2.11 | Solyc03g123820.2.1 or Solyc04g015340.3.1 or Solyc07g005960.3.1 or Solyc07g005680.4.1 or Solyc02g088820.4.1 or Solyc01g108450.3.1 | -

Genes: Solyc01g104000.3.1, Solyc05g053810.3.1, Solyc12g098490.2.1, Solyc08g065490.3.1, Solyc12g095930.2.1, Solyc02g091560.3.1, Solyc04g076790.3.1, Solyc03g123820.2.1, Solyc04g015340.3.1, Solyc07g005960.3.1, Solyc07g005680.4.1, Solyc02g088820.4.1, Solyc01g108450.3.1, Solyc11g068730.2.1, Solyc05g051780.4.1, Solyc12g008640.3.1, Solyc01g079570.3.1, Solyc11g044910.2.1, Solyc10g047030.3.1, Solyc01g104950.4.1, Solyc01g010390.3.1, Solyc07g063880.4.1, Solyc12g040640.2.1, Solyc03g119080.4.1, Solyc10g045240.2.1, Solyc11g008720.3.1, Solyc08g044510.4.1